Ubiquinone biosynthesis in Methylophilus TWE2

Genome GCF_001183865.1 (Betaproteobacteria); 6 of 9 orthologous groups present.

- UbiC, Chorismate lyase (COG3161; EC 4.1.3.40): ACJ67_RS13405 (WP_049639499.1, 184 aa)
- UbiA, 4-hydroxybenzoate polyprenyltransferase (COG0382; EC 2.5.1.39): ACJ67_RS13400 (WP_049639498.1, 287 aa)
- UbiH, 2-polyprenyl-6-methoxyphenol hydroxylase (COG0654; EC 1.14.13.240): ACJ67_RS10060 (WP_049638963.1, 402 aa), ACJ67_RS10065 (WP_049639868.1, 389 aa)
- AarF, Probable protein kinase of UbiI (COG0661): ACJ67_RS04340 (WP_049638029.1, 515 aa)
- UbiG, 2-polyprenyl-6-hydroxyphenol methylase (COG2227; EC 2.1.1.222): ACJ67_RS01400 (WP_049637573.1, 701 aa), ACJ67_RS07120 (WP_049638481.1, 232 aa), ACJ67_RS08700 (WP_049638735.1, 299 aa), ACJ67_RS08990 (WP_197080593.1, 2496 aa)
- COQ7, Demethoxyubiquinone hydroxylase (COG2941; EC 1.14.99.60): ACJ67_RS12035 (WP_049639275.1, 214 aa)
Not found in this genome: UbiD (COG0043), UbiX (COG0163), COQ4 (COG5031)
